Glycine and Serine Metabolism in Maricaulis salignorans DSM 16077
Subsystem of EMBL GEMs Maricaulis salignorans DSM 16077, a genome-scale metabolic model of Maricaulis salignorans DSM 16077. It holds 7 reactions and 8 genes.
The model file names no subsystems; reactions are grouped by the subsystem or pathway that their identifiers have in BiGG, VMH, KEGG or MetaCyc, so a group may be only a fragment of its pathway.

1. Phosphoglycerate dehydrogenase, EC 1.1.1.95
   3-Phospho-D-glycerate + NAD+ => 3-Phosphohydroxypyruvate + H+ + NADH  (cytosol)
   Genes: WP_091765290.1 or WP_091768541.1

2. Phosphoserine transaminase, EC 2.6.1.52
   3-Phosphohydroxypyruvate + L-Glutamate => 2-Oxoglutarate + O-Phospho-L-serine  (cytosol)
   Genes: WP_091769688.1

3. Phosphoserine phosphatase (L-serine), EC 3.1.3.3
   H2O + O-Phospho-L-serine => Phosphate + L-Serine  (cytosol)

4. Glycine hydroxymethyltransferase, reversible, EC 2.1.2.1
   L-Serine + 5,6,7,8-Tetrahydrofolate <=> Glycine + H2O + 5,10-Methylenetetrahydrofolate  (cytosol)
   Genes: WP_091767367.1

5. Glycine C-acetyltransferase, EC 2.3.1.37
   Acetyl-CoA + Glycine <=> L-2-Amino-3-oxobutanoate + CoA  (cytosol)
   Genes: WP_091767529.1

6. L-serine deaminase, EC 4.3.1.19
   L-Serine => Ammonium + Pyruvate  (cytosol)
   Genes: WP_091767239.1 or WP_091771837.1

7. L-threonine dehydrogenase, EC 1.1.1.103
   NAD+ + L-Threonine => L-2-Amino-3-oxobutanoate + H+ + NADH  (cytosol)
   Genes: WP_091767509.1